# Protein homeostasis > ubiquitin-proteasome system > ubiquitin-fold protein conjugation > ubiquitin conjugation (ubiquitylation) > ubiquitin-ligase E3 activities > U-Box E3 ligase activities > group-III ligase

Organism: Durio zibethinus
Source: MapMan bin assignment (PLAZA 5.0)

Genes assigned to this bin (31):
Duzib170G0174, Duzib170G0490, Duzib264G1027, Duzib187G1115, Duzib150G1488, Duzib084G0826, Duzib150G0441, Duzib132G0157, Duzib147G0803, Duzib116G0041, Duzib138G1721, Duzib248G0100, Duzib093G0180, Duzib128G1255, Duzib128G1083, Duzib093G0785, Duzib264G1008, Duzib187G0295, Duzib093G1769, Duzib052G0896, Duzib041G0687, Duzib093G0820, Duzib106G0989, Duzib168G2375, Duzib147G0687,
Duzib041G0807, Duzib093G1915, Duzib248G1328, Duzib268G1749, Duzib128G1775, Duzib251G0510

Identifier: 19.2.2.1.4.2.2
Parent bin: Protein homeostasis > ubiquitin-proteasome system > ubiquitin-fold protein conjugation > ubiquitin conjugation (ubiquitylation) > ubiquitin-ligase E3 activities > U-Box E3 ligase activities
